Thiamine diphosphate biosynthesis in Glutamicibacter mishrai

Class: Cofactor biosynthesis. Proteins placed by automatic annotation (unreviewed entries).

Sub-pathway: 4-amino-2-methyl-5-diphosphomethylpyrimidine from 5-amino-1-(5-phospho-D-ribosyl)imidazole
Step 2 of 3: hydroxymethylpyrimidine kinase (EC 2.7.1.49); phosphooxymethylpyrimidine kinase (EC 2.7.4.7). Genes: thiD (D3791_08555, A0A6H0SMG4)
  4-amino-5-hydroxymethyl-2-methylpyrimidine + ATP = 4-amino-2-methyl-5-(phosphooxymethyl)pyrimidine + ADP + H(+) [RHEA:23096]
  4-amino-2-methyl-5-(phosphooxymethyl)pyrimidine + ATP = 4-amino-2-methyl-5-(diphosphooxymethyl)pyrimidine + ADP [RHEA:19893]

Sub-pathway: 4-methyl-5-(2-phosphoethyl)-thiazole from 5-(2-hydroxyethyl)-4-methylthiazole
Step 1 of 1: hydroxyethylthiazole kinase (EC 2.7.1.50). Genes: thiM (D3791_08565, A0A6H0SL89)
  5-(2-hydroxyethyl)-4-methylthiazole + ATP = 4-methyl-5-(2-phosphooxyethyl)-thiazole + ADP + H(+) [RHEA:24212]

Sub-pathway: thiamine phosphate from 4-amino-2-methyl-5-diphosphomethylpyrimidine and 4-methyl-5-(2-phosphoethyl)-thiazole
Step 1 of 1: thiamine phosphate synthase (EC 2.5.1.3). Genes: thiE (D3791_08560, A0A6H0SIF9)
  2-(2-carboxy-4-methylthiazol-5-yl)ethyl phosphate + 4-amino-2-methyl-5-(diphosphooxymethyl)pyrimidine + 2 H(+) = thiamine phosphate + CO2 + diphosphate [RHEA:47848]
  4-methyl-5-(2-phosphooxyethyl)-thiazole + 4-amino-2-methyl-5-(diphosphooxymethyl)pyrimidine + H(+) = thiamine phosphate + diphosphate [RHEA:22328]
  2-[(2R,5Z)-2-carboxy-4-methylthiazol-5(2H)-ylidene]ethyl phosphate + 4-amino-2-methyl-5-(diphosphooxymethyl)pyrimidine + 2 H(+) = thiamine phosphate + CO2 + diphosphate [RHEA:47844]

Sub-pathway: thiamine diphosphate from thiamine phosphate
Step 1 of 1: thiamine-phosphate kinase (EC 2.7.4.16). Genes: thiL (D3791_15175, A0A6H0SS76)
  thiamine phosphate + ATP = thiamine diphosphate + ADP [RHEA:15913]

Not placed at a step:
Member: pyridoxal kinase (EC 2.7.1.35). Genes: thiD (D3791_10155, A0A6H0SLK5)
  pyridoxal + ATP = pyridoxal 5'-phosphate + ADP + H(+) [RHEA:10224]
Member: glycine oxidase (EC 1.4.3.19). Genes: thiO (D3791_02260, A0A6H0SNA5)
  glycine + O2 + H2O = glyoxylate + H2O2 + NH4(+) [RHEA:11532]
Member: phosphomethylpyrimidine synthase (EC 4.1.99.17). Genes: thiC (D3791_03340, A0A6H0SJS2)
  5-amino-1-(5-phospho-beta-D-ribosyl)imidazole + S-adenosyl-L-methionine = 4-amino-2-methyl-5-(phosphooxymethyl)pyrimidine + CO + 5'-deoxyadenosine + formate + L-methionine + 3 H(+) [RHEA:24840]
Member: thiazole synthase (EC 2.8.1.10). Genes: thiG (D3791_02250, A0A6H0SFG2)
  [ThiS sulfur-carrier protein]-C-terminal-Gly-aminoethanethioate + 2-iminoacetate + 1-deoxy-D-xylulose 5-phosphate = [ThiS sulfur-carrier protein]-C-terminal Gly-Gly + 2-[(2R,5Z)-2-carboxy-4-methylthiazol-5(2H)-ylidene]ethyl phosphate + 2 H2O + H(+) [RHEA:26297]
